MapMan bin: Chromatin organisation > nucleosome remodeling > SWI/SNF chromatin remodeling complexes > core modules > ATPase component SYD/BRM/MINU
Species: Secale cereale
Database: MapMan bin assignment (PLAZA 5.0)
Identifier: 12.4.1.1.1
Parent bin: Chromatin organisation > nucleosome remodeling > SWI/SNF chromatin remodeling complexes > core modules

Genes assigned to this bin (4):
- GWHGASIY020687
- GWHGASIY010256
- GWHGASIY001096
- GWHGASIY035005
